One subsystem of EMBL GEMs Rhodopseudomonas palustris BAL398, a genome-scale metabolic model of Rhodopseudomonas palustris BAL398: 3 reactions and 2 genes.
The model file names no subsystems; reactions are grouped by the subsystem or pathway that their identifiers have in BiGG, VMH, KEGG or MetaCyc, so a group may be only a fragment of its pathway.

1. DCMP deaminase, EC 3.5.4.12
   DCMP + H+ + H2O <-> DUMP + Ammonium  (cytosol)
   Genes: WP_044414970.1

2. Pyruvate kinase(5), EC 2.7.1.40
   H+ + IDP + Phosphoenolpyruvate -> ITP + Pyruvate  (cytosol)
   Genes: WP_044412406.1

3. Uridine kinase (ITP:Uridine), EC 2.7.1.48
   ITP + Uridine -> H+ + IDP + UMP  (cytosol)

Genes: WP_044414970.1, WP_044412406.1

Subsystem: Pyrimidine metabolism